gibberellin biosynthesis I (non C-3, non C-13 hydroxylation)

Organism: Cicer arietinum ICC4958
Source: Carietinum_icc4958Cyc enzyme list, placed on PMN pathways by enzyme name (computationally predicted pathway/genome database)

Steps:
1. gibberellin A12 + 2-oxoglutarate + dioxygen => gibberellin A15 (open lactone form) + succinate + CO2 (EC 1.14.11; RXN1F-162)
   enzyme: (gibberellin-12), 2-oxoglutarate:oxygen oxidoreductase, encoded by Ca_06100, Ca_13949, Ca_24555, Ca_14321, Ca_25828, Ca_15854, Ca_27829, Ca_27968, Ca_02818, Ca_09226, Ca_10416, Ca_29905
2. gibberellin A15 (open lactone form) + dioxygen + 2-oxoglutarate => gibberellin A24 + H2O + CO2 + succinate (EC 1.14.11; RXN1F-163)
   enzyme: (gibberellin-15), 2-oxoglutarate:oxygen oxidoreductase, encoded by Ca_06100, Ca_13949, Ca_24555, Ca_14321, Ca_25828, Ca_15854, Ca_27829, Ca_27968, Ca_02818, Ca_09226, Ca_10416, Ca_29905
3. gibberellin A24 + dioxygen + 2-oxoglutarate => H+ + gibberellin A9 + 2 CO2 + succinate (EC 1.14.11; RXN1F-164)
   enzyme: (gibberellin-24), 2-oxoglutarate:oxygen oxidoreductase, encoded by Ca_05830, Ca_06100, Ca_13949, Ca_24555, Ca_14321, Ca_25828, Ca_25922, Ca_07703, Ca_15854, Ca_27829, Ca_27968, Ca_02818, Ca_09226, Ca_10416, Ca_29905
4. gibberellin A9 + 2-oxoglutarate + dioxygen => gibberellin A4 + succinate + CO2 (EC 1.14.11; RXN1F-165)
   no enzyme is linked to this step in the database
5. gibberellin A24 + 2-oxoglutarate + dioxygen => H+ + gibberellin A25 + CO2 + succinate (EC 1.14.11; RXN1F-99)
   no enzyme is linked to this step in the database
   follows step 2
6. gibberellin A25 + 2-oxoglutarate + dioxygen => gibberellin A13 + succinate + CO2 (EC 1.14.11; RXN-6541)
   no enzyme is linked to this step in the database
7. gibberellin A24 + 2-oxoglutarate + dioxygen => gibberellin A36 + succinate + CO2 (EC 1.14.11; RXN-6523)
   no enzyme is linked to this step in the database
   follows step 2

Genes (15): Ca_06100, Ca_13949, Ca_24555, Ca_14321, Ca_25828, Ca_15854, Ca_27829, Ca_27968, Ca_02818, Ca_09226, Ca_10416, Ca_29905, Ca_05830, Ca_25922, Ca_07703

Identifier: PWY-5070
Synonyms: gibberellin biosynthesis I (late C-3 hydroxylation); gibberellin biosynthesis I (late C-13 hydroxylation)
Pathway class: Gibberellin biosynthesis
Linked pathways: gibberellin A12 -> GA12 biosynthesis
Evidence in the reference record: experimental
References: PMID 5638147, 11986764, 15075394

Summary (from the reference record of this pathway):
General Information: At the time of this review, 136 fully characterized gibberellins (starting with GA1 [PMID 5638147]) have been identified in more than a hundred vascular plant species, seven bacteria and seven fungi [PMID 11986764]. Of these gibberellins only a few have biological activity. Many of the GAs identified early in the history of the discovery of these hormones are the ones which possess the highest biological activity. These include GA1, GA3, GA4, GA5, GA6 and GA7. GA1 is the most active GA for stem elongation in Zea mays and Pisum sativum, while GA4 is the most active GA in Cucurbitaceae and in Arabidopsis thaliana. GA3 (gibberellic acid), on the other hand, has been identified in more than 40 plants and is the major GA in the fungus Gibberella fujikuroi. GA3 is used commercially to promote seed germination, stem elongation and fruit growth. In Lolium, GA5 and GA6 have been shown to enhance flowering, whilst GA1 and GA4 enhanced stem elongation [PMID 12475622]. Gibberellins are diterpenes which, in higher plants, are synthesized in the plastids from glyceraldehyde-3-phosphate and pyruvate via the isopentenyl diphosphate (IPP). They all have either 19 or 20 carbon units grouped into either four or five ring systems (see C20 skeleton and C19 skeleton, respectively). The fifth ring is a lactone ring. GAs containing a tetracyclic ent-gibberellane structure (C20 skeleton) are called C20-GAs, whereas GAs containing a pentacyclic 20-nor-ent-gibberellane structure (C19 skeleton) are called C19-GAs. C20-GAs do not usually have biological activity but can be metabolized to active C19-GAs (note that not all C19-GAs are bioactive). Gibberellins are believed to be synthesized in young tissues of the shoot and also the developing seed. It is uncertain whether young root tissues also produce gibberellins. There is also some evidence that leaves may be the source of some biosynthesis. Active gibberellins show many physiological effects, each depending on the type of gibberellin present as well as the species of plant. Some of the physiological processes stimulated by gibberellins are: i) stimulation of stem elongation by stimulating cell division and elongation, ii) stimulation of bolting/flowering in response to long days, iii) interruption of seed dormancy in plants requiring stratification or light to induce germination, iv) stimulation of enzyme production (α-amylases) in germinating cereal grains for mobilization of seed reserves, v) induction of maleness in dioecious flowers (sex expression), vi) parthenocarpic (seedless) fruit development, and vii) delay of senescence in leaves and citrus fruits. Certain commercial chemicals which are used to stunt growth do so in part because they block the synthesis of gibberellins. Some of these chemicals are phosphon D, amo-1618, cycocel, ancymidol and paclobutrazol (more inhibitors of GA biosynthesis can be found in ). During active growth, the plant will maintain giberellin homeostasis by metabolizing most gibberellins by rapid hydroxylation to inactive conjugates. Active gibberellin A3 is degraded much slower which helps to explain the symptoms observed in the disease bakanae caused by the rice pathogen Gibberella fujikuroi. This pathogen produces large amounts of GA3 which it secretes. Inactive conjugates might be stored or translocated via the phloem and xylem before their release (activation) at the proper time and in the proper tissue. This Pathways: GA12, the first true gibberellin is synthesized in plastids (see GA12 biosynthesis). It is then further oxidized in the cytosol to a wide range of gibberellins. Depending on the sequence of hydroxylation at the 3β- and 13-positions, parallel pathways branch from GA12 to the C19-GAs, the number and prevalence of these branch pathways varying from species to species. The presence of the non 3, 13-hydroxylation branch pathway (also known as late 3, 13-hydroxylation), a pathway originating from GA12 and leading to the hydroxylated C19 GA4 has been demonstrated in many species including rice, wheat and Arabidopsis thaliana [PMID 15075394, 16160850, 2236013]. Enzymes: The reactions of this pathway are catalyzed by 2-oxoglutarate-dependent dioxygenases. The first enzyme, gibberellin 20-oxidase, catalyzes the removal of C-20, thereby forming the C19-skeleton in GA4. This enzyme performs the sequential oxidation of C-20 to the alcohol and aldehyde, followed by the removal of the C atom through formation of the 4, 10-lactone ring. The alcohol intermediate (GA15) must be in its open lactone form (free alcohol) to be catalyzed by the enzyme. It is however extracted from plants in its closed δ-lactone form (gibberellin A15 (closed lactone form)) which is no longer oxidized by GA20-oxidases. Although it is not certain whether this form occurs naturally in planta or is an artifact of the extraction procedure, it is interesting to note that spinach cell-free extracts contain an enzyme able to catalyze the conversion of the δ-lactone form to its free alcohol form. Additional oxidation reactions leading to the formation of growth-active GAs such as GA4 are performed by gibberellin 3-oxidases which, depending on the species, are varyingly regiospecific.
